One subsystem of AGORA2 Lachnoanaerobaculum saburreum F0468, a genome-scale metabolic model of Lachnoanaerobaculum saburreum F0468, version 2.01: 13 reactions and 15 genes.
Reactions are grouped by the subsystem they have in other AGORA2 strains.

reaction | equation | compartment | EC | gene rule | PMID
Carbamoyl-Phosphate Synthase (Glutamine-Hydrolysing) | 2 ATP + L-glutamine + Water + Bicarbonate => 2 ADP + Carbamoyl phosphate + L-glutamate + 2 proton + hydrogenphosphate | cytoplasm | 6.3.5.5 | unknown gene and HMPREF9970_RS11030 | -
aspartate carbamoyltransferase | L-aspartate + Carbamoyl phosphate => N-Carbamoyl-L-aspartate + proton + hydrogenphosphate | cytoplasm | 2.1.3.2 | HMPREF9970_RS12375 or HMPREF9970_RS12380 | -
Dihydroorotase | (S)-dihydroorotate + Water <=> N-Carbamoyl-L-aspartate + proton | cytoplasm | 3.5.2.3 | HMPREF9970_RS12065 | -
CTP Synthase (Glutamine) | ATP + L-glutamine + Water + UTP => ADP + CTP + L-glutamate + 2 proton + hydrogenphosphate | cytoplasm | 6.3.4.2 | - | -
dihydoorotic acid dehydrogenase (quinone8) | (S)-dihydroorotate + Ubiquinone-8 => Orotate + Ubiquinol-8 | cytoplasm | 1.3.5.2 | HMPREF9970_RS02615 and HMPREF9970_RS02620 | -
Orotidine-5-phosphate pyrophosphate phosphoribosyltransferase | Orotate + 5-Phospho-alpha-D-ribose 1-diphosphate => Orotidine 5-phosphate + Diphosphate | cytoplasm | 2.4.2.10 | HMPREF9970_RS02625 | -
Orotidine-5-Phosphate Decarboxylase | proton + Orotidine 5-phosphate => Carbon dioxide + UMP | cytoplasm | 4.1.1.23 | HMPREF9970_RS02610 | -
dihydroorotic acid (menaquinone-8) | (S)-dihydroorotate + Menaquinone 8 => Menaquinol 8 + Orotate | cytoplasm | 1.3.5.2 | HMPREF9970_RS02620 and HMPREF9970_RS02615 | -
thymidine kinase GTPThymidine | GTP + Thymidine => dTMP + GDP + proton | cytoplasm | 2.7.1.21 | - | -
Uridine Kinase (ATP:Uridine) | ATP + Uridine => ADP + proton + UMP | cytoplasm | 2.7.1.213, 2.7.1.48 | HMPREF9970_RS03380 | -
uridine kinase (GTP:Uridine) | GTP + Uridine => GDP + proton + UMP | cytoplasm | 2.7.1.48 | HMPREF9970_RS03380 | -
uridine kinase (ITP:Uridine) | ITP(3-) + Uridine => proton + IDP(3-) + UMP | cytoplasm | 2.7.1.48 | HMPREF9970_RS03380 | -
yUMP synthetase | alpha-D-Ribose 5-phosphate + uracil <=> Water + Pseudouridine 5-phosphate | cytoplasm | 4.2.1.70 | (HMPREF9970_RS11480 and HMPREF9970_RS00470) or (unknown gene and HMPREF9970_RS13360 and unknown gene and HMPREF9970_RS13380 and unknown gene and (HMPREF9970_RS11800 or HMPREF9970_RS03920)) | -

Genes: HMPREF9970_RS12375, HMPREF9970_RS12380, HMPREF9970_RS11030, HMPREF9970_RS02615, HMPREF9970_RS02620, HMPREF9970_RS12065, HMPREF9970_RS02610, HMPREF9970_RS02625, HMPREF9970_RS03380, HMPREF9970_RS11480, HMPREF9970_RS00470, HMPREF9970_RS13360, HMPREF9970_RS13380, HMPREF9970_RS11800, HMPREF9970_RS03920

Subsystem: Pyrimidine synthesis